# Amino acid metabolism > degradation > branched-chain amino acid > leucine > hydroxymethylglutaryl-CoA lyase

Organism: Daucus carota
Source: MapMan bin assignment (PLAZA 5.0)

Genes assigned to this bin (2):
- DCAR_016886
- DCAR_023831

Identifier: 4.2.7.5.2
Parent bin: Amino acid metabolism > degradation > branched-chain amino acid > leucine
